# Glyoxylate and dicarboxylate metabolism - Streptomyces huangiella
KEGG pathway shug00630
Organism: Streptomyces huangiella (Prokaryotes > Bacteria > Actinomycetota > Streptomyces)
The steps and any description are KEGG's general ones. This genome's genes are matched to them by orthology.
Only part of this genome's gene assignments is listed here.
Class: Metabolism > Carbohydrate metabolism

Reactions
- (R)-Methylmalonyl-CoA <=> Succinyl-CoA (R00833, EC 5.4.99.2). Catalysed by methylmalonyl-CoA mutase: scpA (ABVG11_04345), mutA (ABVG11_04350).
- Glycine => L-Serine. 5,10-Methylenetetrahydrofolate + Glycine + H2O <=> Tetrahydrofolate + L-Serine (R00945, EC 2.1.2.1). Catalysed by glycine hydroxymethyltransferase: ABVG11_00980.
- Glycine => Ammonia. Glycine + Tetrahydrofolate + NAD+ <=> 5,10-Methylenetetrahydrofolate + Ammonia + CO2 + NADH + H+ (R01221, EC 1.4.1.27). Catalysed by glycine cleavage system T protein (aminomethyltransferase): gcvT (ABVG11_11950); glycine cleavage system H protein: gcvH (ABVG11_11955).
- Isocitrate => Glyoxylate. Isocitrate <=> Succinate + Glyoxylate (R00479, EC 4.1.3.1). Catalysed by isocitrate/methylisocitrate lyase: aceA (ABVG11_30680).
- L-Glutamate => L-Glutamine. ATP + L-Glutamate + Ammonia <=> ADP + Orthophosphate + L-Glutamine (R00253, EC 6.3.1.2). Catalysed by glutamine synthetase: ABVG11_34570.
- N-Formylderivatives => Formate. 10-Formyltetrahydrofolate + H2O <=> Formate + Tetrahydrofolate (R00944, EC 3.5.1.10). Catalysed by formyltetrahydrofolate deformylase: purU (ABVG11_21720), purU (ABVG11_32725).

Modules complete in this genome
- Glyoxylate cycle (M00012)
